TCA cycle in Thermobispora bispora DSM 43833

Genome GCF_000092645.1 (Actinomycetota); 13 of 16 orthologous groups present.

- GltA, Citrate synthase (COG0372; EC 2.3.3.16): TBIS_RS02600 (WP_013130780.1, 368 aa), TBIS_RS03320 (WP_013130921.1, 373 aa)
- AcnA, Aconitase A (COG1048; EC 4.2.1.3): TBIS_RS11280 (WP_013132519.1, 926 aa)
- Icd, Isocitrate dehydrogenase (COG0538; EC 1.1.1.42): TBIS_RS03330 (WP_013130923.1, 405 aa)
- LeuB, Isocitrate dehydrogenase (COG0473; EC 1.1.1.42): TBIS_RS13935 (WP_013133044.1, 348 aa)
- SucA, 2-oxoglutarate dehydrogenase complex, dehydrogenase (E1) component (COG0567; EC 1.2.4.2): TBIS_RS14330 (WP_013133122.1, 1219 aa)
- SucD, Succinyl-CoA synthetase, alpha subunit (COG0074; EC 6.2.1.5): TBIS_RS03280 (WP_013130913.1, 291 aa), TBIS_RS11070 (WP_013132477.1, 457 aa)
- SucC, Succinyl-CoA synthetase, beta subunit (COG0045; EC 6.2.1.5): TBIS_RS03275 (WP_013130912.1, 393 aa)
- SdhA, Succinate dehydrogenase, flavoprotein subunit (COG1053; EC 1.3.5.1): TBIS_RS15140 (WP_013133278.1, 633 aa)
- SdhB/FrdB, Succinate dehydrogenase, Fe-S protein subunit (COG0479; EC 1.3.5.1): TBIS_RS15145 (WP_013133279.1, 251 aa)
- TtdA, Fumarate hydratase class I, N-terminal domain (COG1951; EC 4.2.1.2): TBIS_RS15300 (WP_013133310.1, 551 aa)
- FumA, Fumarate hydratase class I, C-terminal domain (COG1838; EC 4.2.1.2): TBIS_RS15300 (WP_013133310.1, 551 aa)
- FumC, Fumarase hydratase, class II (COG0114; EC 4.2.1.2): TBIS_RS15315 (WP_013133313.1, 464 aa)
- Mdh, Malate dehydrogenase (COG0039; EC 1.1.1.37): TBIS_RS13185 (WP_013132893.1, 325 aa)
Not found in this genome: AcnB (COG1049), IcdM (COG2838), AllD (COG2055)
